Organism: Bacillus infantis NRRL B-14911. Proteins placed by automatic annotation (unreviewed entries).

Sub-pathway: L-glutamate from L-proline
Step 1 of 2: proline dehydrogenase (EC 1.5.5.2). Genes: N288_21235 (U5LHM0)
  L-proline + a quinone = (S)-1-pyrroline-5-carboxylate + a quinol + H(+) [RHEA:23784]
Step 2 of 2: L-glutamate gamma-semialdehyde dehydrogenase (EC 1.2.1.88). Genes: rocA (N288_01770, U5L6E3)
  L-glutamate 5-semialdehyde + NAD(+) + H2O = L-glutamate + NADH + 2 H(+) [RHEA:30235]

Pathway: L-proline degradation into L-glutamate (amino-acid degradation) in Bacillus infantis NRRL B-14911.
